Fatty acid biosynthesis - Candidatus Atelocyanobacterium thalassa
KEGG pathway cyu00061
Organism: Candidatus Atelocyanobacterium thalassa (Prokaryotes > Bacteria > Cyanobacteriota > Atelocyanobacterium)
Projected from a reference pathway through KEGG orthologs, so not all of it need apply to this organism.
Class: Metabolism > Lipid metabolism

Fatty acid biosynthesis, elongation (module M00083, complete in this genome):
(1) Acetyl-[acyl-carrier protein] + Malonyl-[acyl-carrier protein] => Acetoacetyl-[acp]. Acetyl-[acyl-carrier protein] + Malonyl-[acyl-carrier protein] <=> Acetoacetyl-[acp] + CO2 + Acyl-carrier protein (R04355, EC 2.3.1.179). Catalysed by 3-oxoacyl-[acyl-carrier-protein] synthase II: UCYN_11720.
(2) Acetoacetyl-[acp] <=> (3R)-3-Hydroxybutanoyl-[acyl-carrier protein]. (3R)-3-Hydroxybutanoyl-[acyl-carrier protein] + NADP+ <=> Acetoacetyl-[acp] + NADPH + H+ (R04533, EC 1.1.1.100). Catalysed by 3-oxoacyl-[acyl-carrier protein] reductase: UCYN_08150.
(3) (3R)-3-Hydroxybutanoyl-[acyl-carrier protein] <=> But-2-enoyl-[acyl-carrier protein]. (3R)-3-Hydroxybutanoyl-[acyl-carrier protein] <=> But-2-enoyl-[acyl-carrier protein] + H2O (R04428, EC 4.2.1.59). Catalysed by 3-hydroxyacyl-[acyl-carrier-protein] dehydratase: UCYN_10780.
(4) But-2-enoyl-[acyl-carrier protein] <=> Butyryl-[acp]. Butyryl-[acp] + NAD+ <=> But-2-enoyl-[acyl-carrier protein] + NADH + H+ (R04429, EC 1.3.1.9). Catalysed by enoyl-[acyl-carrier protein] reductase I: UCYN_08930. Alternatively: Butyryl-[acp] + NADP+ <=> But-2-enoyl-[acyl-carrier protein] + NADPH + H+ (R04430, EC 1.3.1.10). Catalysed by enoyl-[acyl-carrier protein] reductase I: UCYN_08930.
(5) Butyryl-[acp] + Malonyl-[acyl-carrier protein] => 3-Oxohexanoyl-[acp]. Butyryl-[acp] + Malonyl-[acyl-carrier protein] <=> 3-Oxohexanoyl-[acp] + CO2 + Acyl-carrier protein (R04952, EC 2.3.1.179). Catalysed by 3-oxoacyl-[acyl-carrier-protein] synthase II: UCYN_11720.
(6) 3-Oxohexanoyl-[acp] <=> (3R)-3-Hydroxyhexanoyl-[acyl-carrier protein]. (3R)-3-Hydroxyhexanoyl-[acyl-carrier protein] + NADP+ <=> 3-Oxohexanoyl-[acp] + NADPH + H+ (R04953, EC 1.1.1.100). Catalysed by 3-oxoacyl-[acyl-carrier protein] reductase: UCYN_08150.
(7) (3R)-3-Hydroxyhexanoyl-[acyl-carrier protein] <=> trans-Hex-2-enoyl-[acp]. (3R)-3-Hydroxyhexanoyl-[acyl-carrier protein] <=> trans-Hex-2-enoyl-[acp] + H2O (R04954, EC 4.2.1.59). Catalysed by 3-hydroxyacyl-[acyl-carrier-protein] dehydratase: UCYN_10780.
(8) trans-Hex-2-enoyl-[acp] <=> Hexanoyl-[acp]. Hexanoyl-[acp] + NAD+ <=> trans-Hex-2-enoyl-[acp] + NADH + H+ (R04955, EC 1.3.1.9). Catalysed by enoyl-[acyl-carrier protein] reductase I: UCYN_08930. Alternatively: Hexanoyl-[acp] + NADP+ <=> trans-Hex-2-enoyl-[acp] + NADPH + H+ (R04956, EC 1.3.1.10). Catalysed by enoyl-[acyl-carrier protein] reductase I: UCYN_08930.
(9) Hexanoyl-[acp] + Malonyl-[acyl-carrier protein] => 3-Oxooctanoyl-[acp]. Hexanoyl-[acp] + Malonyl-[acyl-carrier protein] <=> 3-Oxooctanoyl-[acp] + CO2 + Acyl-carrier protein (R04957, EC 2.3.1.179). Catalysed by 3-oxoacyl-[acyl-carrier-protein] synthase II: UCYN_11720.
(10) 3-Oxooctanoyl-[acp] <=> (3R)-3-Hydroxyoctanoyl-[acyl-carrier protein]. (3R)-3-Hydroxyoctanoyl-[acyl-carrier protein] + NADP+ <=> 3-Oxooctanoyl-[acp] + NADPH + H+ (R04536, EC 1.1.1.100). Catalysed by 3-oxoacyl-[acyl-carrier protein] reductase: UCYN_08150.
(11) (3R)-3-Hydroxyoctanoyl-[acyl-carrier protein] <=> trans-Oct-2-enoyl-[acp]. (3R)-3-Hydroxyoctanoyl-[acyl-carrier protein] <=> trans-Oct-2-enoyl-[acp] + H2O (R04537, EC 4.2.1.59). Catalysed by 3-hydroxyacyl-[acyl-carrier-protein] dehydratase: UCYN_10780.
(12) trans-Oct-2-enoyl-[acp] <=> Octanoyl-[acp]. Octanoyl-[acp] + NAD+ <=> trans-Oct-2-enoyl-[acp] + NADH + H+ (R04958, EC 1.3.1.9). Catalysed by enoyl-[acyl-carrier protein] reductase I: UCYN_08930. Alternatively: Octanoyl-[acp] + NADP+ <=> trans-Oct-2-enoyl-[acp] + NADPH + H+ (R04959, EC 1.3.1.10). Catalysed by enoyl-[acyl-carrier protein] reductase I: UCYN_08930.
(13) Octanoyl-[acp] + Malonyl-[acyl-carrier protein] => 3-Oxodecanoyl-[acp]. Octanoyl-[acp] + Malonyl-[acyl-carrier protein] <=> 3-Oxodecanoyl-[acp] + CO2 + Acyl-carrier protein (R04960, EC 2.3.1.179). Catalysed by 3-oxoacyl-[acyl-carrier-protein] synthase II: UCYN_11720.
(14) 3-Oxodecanoyl-[acp] <=> (3R)-3-Hydroxydecanoyl-[acyl-carrier protein]. (3R)-3-Hydroxydecanoyl-[acyl-carrier protein] + NADP+ <=> 3-Oxodecanoyl-[acp] + NADPH (R04534, EC 1.1.1.100). Catalysed by 3-oxoacyl-[acyl-carrier protein] reductase: UCYN_08150.
(15) (3R)-3-Hydroxydecanoyl-[acyl-carrier protein] <=> trans-Dec-2-enoyl-[acp]. (3R)-3-Hydroxydecanoyl-[acyl-carrier protein] <=> trans-Dec-2-enoyl-[acp] + H2O (R04535, EC 4.2.1.59). Catalysed by 3-hydroxyacyl-[acyl-carrier-protein] dehydratase: UCYN_10780.
(16) trans-Dec-2-enoyl-[acp] <=> Decanoyl-[acp]. Decanoyl-[acp] + NAD+ <=> trans-Dec-2-enoyl-[acp] + NADH + H+ (R04961, EC 1.3.1.9). Catalysed by enoyl-[acyl-carrier protein] reductase I: UCYN_08930. Alternatively: Decanoyl-[acp] + NADP+ <=> trans-Dec-2-enoyl-[acp] + NADPH + H+ (R04962, EC 1.3.1.10). Catalysed by enoyl-[acyl-carrier protein] reductase I: UCYN_08930.
(17) Decanoyl-[acp] + Malonyl-[acyl-carrier protein] => 3-Oxododecanoyl-[acp]. Decanoyl-[acp] + Malonyl-[acyl-carrier protein] <=> 3-Oxododecanoyl-[acp] + CO2 + Acyl-carrier protein (R04963, EC 2.3.1.179). Catalysed by 3-oxoacyl-[acyl-carrier-protein] synthase II: UCYN_11720.
(18) 3-Oxododecanoyl-[acp] <=> (3R)-3-Hydroxydodecanoyl-[acyl-carrier protein]. (3R)-3-Hydroxydodecanoyl-[acyl-carrier protein] + NADP+ <=> 3-Oxododecanoyl-[acp] + NADPH + H+ (R04964, EC 1.1.1.100). Catalysed by 3-oxoacyl-[acyl-carrier protein] reductase: UCYN_08150.
(19) (3R)-3-Hydroxydodecanoyl-[acyl-carrier protein] <=> trans-Dodec-2-enoyl-[acp]. (3R)-3-Hydroxydodecanoyl-[acyl-carrier protein] <=> trans-Dodec-2-enoyl-[acp] + H2O (R04965, EC 4.2.1.59). Catalysed by 3-hydroxyacyl-[acyl-carrier-protein] dehydratase: UCYN_10780.
(20) trans-Dodec-2-enoyl-[acp] <=> Dodecanoyl-[acyl-carrier protein]. Dodecanoyl-[acyl-carrier protein] + NAD+ <=> trans-Dodec-2-enoyl-[acp] + NADH + H+ (R04724, EC 1.3.1.9). Catalysed by enoyl-[acyl-carrier protein] reductase I: UCYN_08930. Alternatively: Dodecanoyl-[acyl-carrier protein] + NADP+ <=> trans-Dodec-2-enoyl-[acp] + NADPH + H+ (R04725, EC 1.3.1.10). Catalysed by enoyl-[acyl-carrier protein] reductase I: UCYN_08930.
(21) Dodecanoyl-[acyl-carrier protein] + Malonyl-[acyl-carrier protein] => 3-Oxotetradecanoyl-[acp]. Dodecanoyl-[acyl-carrier protein] + Malonyl-[acyl-carrier protein] <=> 3-Oxotetradecanoyl-[acp] + CO2 + Acyl-carrier protein (R04726, EC 2.3.1.179). Catalysed by 3-oxoacyl-[acyl-carrier-protein] synthase II: UCYN_11720.
(22) 3-Oxotetradecanoyl-[acp] <=> (3R)-3-Hydroxytetradecanoyl-[acyl-carrier protein]. (3R)-3-Hydroxytetradecanoyl-[acyl-carrier protein] + NADP+ <=> 3-Oxotetradecanoyl-[acp] + NADPH + H+ (R04566, EC 1.1.1.100). Catalysed by 3-oxoacyl-[acyl-carrier protein] reductase: UCYN_08150.
(23) (3R)-3-Hydroxytetradecanoyl-[acyl-carrier protein] <=> trans-Tetradec-2-enoyl-[acp]. (3R)-3-Hydroxytetradecanoyl-[acyl-carrier protein] <=> trans-Tetradec-2-enoyl-[acp] + H2O (R04568, EC 4.2.1.59). Catalysed by 3-hydroxyacyl-[acyl-carrier-protein] dehydratase: UCYN_10780.
(24) trans-Tetradec-2-enoyl-[acp] <=> Tetradecanoyl-[acp]. Tetradecanoyl-[acp] + NAD+ <=> trans-Tetradec-2-enoyl-[acp] + NADH + H+ (R04966, EC 1.3.1.9). Catalysed by enoyl-[acyl-carrier protein] reductase I: UCYN_08930. Alternatively: Tetradecanoyl-[acp] + NADP+ <=> trans-Tetradec-2-enoyl-[acp] + NADPH + H+ (R04967, EC 1.3.1.10). Catalysed by enoyl-[acyl-carrier protein] reductase I: UCYN_08930.
(25) Tetradecanoyl-[acp] + Malonyl-[acyl-carrier protein] => 3-Oxohexadecanoyl-[acp]. Tetradecanoyl-[acp] + Malonyl-[acyl-carrier protein] <=> 3-Oxohexadecanoyl-[acp] + CO2 + Acyl-carrier protein (R04968, EC 2.3.1.179). Catalysed by 3-oxoacyl-[acyl-carrier-protein] synthase II: UCYN_11720.
(26) 3-Oxohexadecanoyl-[acp] <=> (3R)-3-Hydroxypalmitoyl-[acyl-carrier protein]. (3R)-3-Hydroxypalmitoyl-[acyl-carrier protein] + NADP+ <=> 3-Oxohexadecanoyl-[acp] + NADPH + H+ (R04543, EC 1.1.1.100). Catalysed by 3-oxoacyl-[acyl-carrier protein] reductase: UCYN_08150.
(27) (3R)-3-Hydroxypalmitoyl-[acyl-carrier protein] <=> trans-Hexadec-2-enoyl-[acp]. (3R)-3-Hydroxypalmitoyl-[acyl-carrier protein] <=> trans-Hexadec-2-enoyl-[acp] + H2O (R04544, EC 4.2.1.59). Catalysed by 3-hydroxyacyl-[acyl-carrier-protein] dehydratase: UCYN_10780.
(28) trans-Hexadec-2-enoyl-[acp] <=> Hexadecanoyl-[acp]. Hexadecanoyl-[acp] + NAD+ <=> trans-Hexadec-2-enoyl-[acp] + NADH + H+ (R04969, EC 1.3.1.9). Catalysed by enoyl-[acyl-carrier protein] reductase I: UCYN_08930. Alternatively: Hexadecanoyl-[acp] + NADP+ <=> trans-Hexadec-2-enoyl-[acp] + NADPH + H+ (R04970, EC 1.3.1.10). Catalysed by enoyl-[acyl-carrier protein] reductase I: UCYN_08930.

Fatty acid biosynthesis, initiation (module M00082, complete in this genome):
(1) Acetyl-CoA <=> Malonyl-CoA. ATP + Acetyl-CoA + HCO3- <=> ADP + Orthophosphate + Malonyl-CoA (R00742, EC 6.4.1.2). Catalysed by acetyl-CoA carboxylase, biotin carboxylase subunit: UCYN_04680; acetyl-CoA carboxylase carboxyl transferase subunit alpha: UCYN_06590; acetyl-CoA carboxylase carboxyl transferase subunit beta: UCYN_08530; acetyl-CoA carboxylase biotin carboxyl carrier protein: UCYN_00360.
(2) Malonyl-CoA => Malonyl-[acyl-carrier protein]. Malonyl-CoA + Acyl-carrier protein <=> CoA + Malonyl-[acyl-carrier protein] (R01626, EC 2.3.1.39). Catalysed by [acyl-carrier-protein] S-malonyltransferase: UCYN_01150.
(3) From the substrate of step 1: Acetyl-CoA => Acetyl-[acyl-carrier protein]. Reaction R01624. No gene is listed for this step.
(4) Acetyl-[acyl-carrier protein] + Malonyl-[acyl-carrier protein] => Acetoacetyl-[acp]. Reaction R04355 (UCYN_11720), as in step 1 of module M00083.
  Alternative to steps 3-4: Acetyl-CoA + Malonyl-[acyl-carrier protein] => Acetoacetyl-[acp]. Acetyl-CoA + Malonyl-[acyl-carrier protein] <=> Acetoacetyl-[acp] + CoA + CO2 (R10707, EC 2.3.1.180). Catalysed by 3-oxoacyl-[acyl-carrier-protein] synthase III: UCYN_01140.

Further reactions:
  Hexadecanoic acid => Palmitoyl-CoA. ATP + Hexadecanoic acid + CoA <=> AMP + Palmitoyl-CoA + Diphosphate (R01280, EC 6.2.1.3). Catalysed by long-chain-fatty-acid---CoA ligase: UCYN_01980.
  Acyl-[acyl-carrier protein] + Malonyl-[acyl-carrier protein] => 3-Oxoacyl-[acyl-carrier protein]. Acyl-[acyl-carrier protein] + Malonyl-[acyl-carrier protein] <=> 3-Oxoacyl-[acyl-carrier protein] + CO2 + Acyl-carrier protein (R02768, EC 2.3.1.179). Catalysed by 3-oxoacyl-[acyl-carrier-protein] synthase II: UCYN_11720.
  3-Oxoacyl-[acyl-carrier protein] <=> (3R)-3-Hydroxyacyl-[acyl-carrier protein]. (3R)-3-Hydroxyacyl-[acyl-carrier protein] + NADP+ <=> 3-Oxoacyl-[acyl-carrier protein] + NADPH + H+ (R02767, EC 1.1.1.100). Catalysed by 3-oxoacyl-[acyl-carrier protein] reductase: UCYN_08150.
  (3R)-3-Hydroxyacyl-[acyl-carrier protein] <=> trans-2,3-Dehydroacyl-[acyl-carrier protein]. (3R)-3-Hydroxyacyl-[acyl-carrier protein] <=> trans-2,3-Dehydroacyl-[acyl-carrier protein] + H2O (R10208, EC 4.2.1.59). Catalysed by 3-hydroxyacyl-[acyl-carrier-protein] dehydratase: UCYN_10780.
  trans-2,3-Dehydroacyl-[acyl-carrier protein] <=> Acyl-[acyl-carrier protein]. Acyl-[acyl-carrier protein] + NAD+ <=> trans-2,3-Dehydroacyl-[acyl-carrier protein] + NADH + H+ (R01403, EC 1.3.1.9). Catalysed by enoyl-[acyl-carrier protein] reductase I: UCYN_08930.
  trans-2,3-Dehydroacyl-[acyl-carrier protein] <=> Acyl-[acyl-carrier protein]. Acyl-[acyl-carrier protein] + NADP+ <=> trans-2,3-Dehydroacyl-[acyl-carrier protein] + NADPH + H+ (R01404, EC 1.3.1.10). Catalysed by enoyl-[acyl-carrier protein] reductase I: UCYN_08930.
  Hexadecanoyl-[acp] + Malonyl-[acyl-carrier protein] => 3-Oxostearoyl-[acp]. Hexadecanoyl-[acp] + Malonyl-[acyl-carrier protein] <=> 3-Oxostearoyl-[acp] + Acyl-carrier protein + CO2 (R07762, EC 2.3.1.179). Catalysed by 3-oxoacyl-[acyl-carrier-protein] synthase II: UCYN_11720.
  3-Oxostearoyl-[acp] <=> (3R)-3-Hydroxyoctadecanoyl-[acyl-carrier protein]. 3-Oxostearoyl-[acp] + NADPH + H+ <=> (3R)-3-Hydroxyoctadecanoyl-[acyl-carrier protein] + NADP+ (R07763, EC 1.1.1.100). Catalysed by 3-oxoacyl-[acyl-carrier protein] reductase: UCYN_08150.
  (3R)-3-Hydroxyoctadecanoyl-[acyl-carrier protein] <=> (2E)-Octadecenoyl-[acp]. (3R)-3-Hydroxyoctadecanoyl-[acyl-carrier protein] <=> (2E)-Octadecenoyl-[acp] + H2O (R07764, EC 2.3.1.-, 4.2.1.-). Catalysed by 3-hydroxyacyl-[acyl-carrier-protein] dehydratase: UCYN_10780.
  (2E)-Octadecenoyl-[acp] <=> Octadecanoyl-[acyl-carrier protein]. (2E)-Octadecenoyl-[acp] + NADH + H+ <=> Octadecanoyl-[acyl-carrier protein] + NAD+ (R07765, EC 1.3.1.9). Catalysed by enoyl-[acyl-carrier protein] reductase I: UCYN_08930.
  Long-chain fatty acid => Long-chain acyl-CoA. ATP + Long-chain fatty acid + CoA <=> AMP + Diphosphate + Long-chain acyl-CoA (R00390, EC 6.2.1.3). Catalysed by long-chain-fatty-acid---CoA ligase: UCYN_01980.

Other genes on the map:
  UCYN_11710: acyl carrier protein [K02078]

Modules complete in this genome:
  beta-Oxidation, acyl-CoA synthesis (M00086)
  Fatty acid biosynthesis, initiation (M00082)
  Fatty acid biosynthesis, elongation (M00083)
